Pathway: Nucleotide excision repair - Thauera humireducens Piv1
KEGG pathway thau03420
Organism: Thauera humireducens Piv1 (Prokaryotes > Bacteria > Betaproteobacteria > Thauera)
Derived from the reference map by orthology, which does not show that the pathway is active here.
Class: Genetic Information Processing > Replication and repair

[Genes]
mfd (C4PIVTH_3619): transcription-repair coupling factor [K03723; EC 5.6.2.4]
C4PIVTH_1333: Excinuclease ABC subunit A [K03701]
uvrA (C4PIVTH_2025): excision nuclease subunit A [K03701]
uvrB (C4PIVTH_3973): excision nuclease subunit B [K03702]
uvrC (C4PIVTH_3940): UvrABC system protein C [K03703]
C4PIVTH_1154: ATP-dependent DNA helicase UvrD/PcrA, proteobacterial paralog [K03657; EC 5.6.2.4]
uvrD (C4PIVTH_2225): DNA helicase II [K03657; EC 5.6.2.4]
C4PIVTH_2784: DNA helicase [K03657; EC 5.6.2.4]
polA (C4PIVTH_1592): DNA polymerase I [K02335; EC 2.7.7.7]
ligA (C4PIVTH_3757): DNA ligase [K01972; EC 6.5.1.2]
